Organism: Massilia violaceinigra. Proteins placed by automatic annotation (unreviewed entries).

Sub-pathway: (R)-lactate from methylglyoxal
Step 1 of 2: lactoylglutathione lyase (EC 4.4.1.5). Genes: gloA (CR152_10700, A0A2D2DIZ3)
  (R)-S-lactoylglutathione = methylglyoxal + glutathione [RHEA:19069]
Step 2 of 2: hydroxyacylglutathione hydrolase (EC 3.1.2.6). Genes: gloB (CR152_24770, A0A2D2DQV5)
  an S-(2-hydroxyacyl)glutathione + H2O = a 2-hydroxy carboxylate + glutathione + H(+) [RHEA:21864]

Pathway: methylglyoxal degradation (secondary metabolite metabolism) in Massilia violaceinigra.
